Protein biosynthesis > mRNA quality control > NMD Nonsense-Mediated Decay
Chlamydomonas reinhardtii, MapMan bin assignment (PLAZA 5.0)

Identifier: 17.3.2
Parent bin: Protein biosynthesis > mRNA quality control
Child terms with annotated genes: Protein biosynthesis > mRNA quality control > NMD Nonsense-Mediated Decay > eRF1-eRF3 aberrant mRNA detection complex (2); Protein biosynthesis > mRNA quality control > NMD Nonsense-Mediated Decay > SMG1C protein kinase complex (1); Protein biosynthesis > mRNA quality control > NMD Nonsense-Mediated Decay > effector protein (UPF1) (1); Protein biosynthesis > mRNA quality control > NMD Nonsense-Mediated Decay > co-effector protein (UPF2) (1); Protein biosynthesis > mRNA quality control > NMD Nonsense-Mediated Decay > co-effector protein (UPF3) (1)

Protein biosynthesis > mRNA quality control > NMD Nonsense-Mediated Decay > eRF1-eRF3 aberrant mRNA detection complex (2):
- CHLRE_06g284750v5 (uncharacterized protein)
- CHLRE_13g587050v5 (uncharacterized protein)

Protein biosynthesis > mRNA quality control > NMD Nonsense-Mediated Decay > SMG1C protein kinase complex (1):
CHLRE_07g347700v5

Protein biosynthesis > mRNA quality control > NMD Nonsense-Mediated Decay > effector protein (UPF1) (1):
CHLRE_02g092500v5

Protein biosynthesis > mRNA quality control > NMD Nonsense-Mediated Decay > co-effector protein (UPF2) (1):
- CHLRE_17g729250v5 (uncharacterized protein)

Protein biosynthesis > mRNA quality control > NMD Nonsense-Mediated Decay > co-effector protein (UPF3) (1):
CHLRE_12g488100v5
